Vitamin B6 metabolism in Neisseria brasiliensis
Subsystem of 2666100.4 (emmamglass/Bacterial_Pathogens_GENRE_Database), a genome-scale metabolic model of Neisseria brasiliensis. It holds 12 reactions and 10 genes.
The model file names no subsystems; reactions are grouped by the subsystem or pathway that their identifiers have in BiGG, VMH, KEGG or MetaCyc, so a group may be only a fragment of its pathway.
Identifiers like nbl:GJV52_04535 are KEGG genes, often of other species, which seem to stand in for this genome's matching genes.

1. NAD-dependent threonine 4-phosphate dehydrogenase, EC 1.1.1.262
   4-(Phosphonooxy)-threonine + NAD <-> 2-Amino-3-oxo-4-phosphonooxybutyrate + NADH + H+  (cytosol)
   Genes: nbl:GJV52_04535

2. rxn05116
   H+ + 2-Amino-3-oxo-4-phosphonooxybutyrate -> 3-Amino-2-oxopropyl phosphate + CO2  (cytosol)
   Genes: nbl:GJV52_04535

3. pyridoxine 5'-phosphate synthase, EC 2.6.99.2
   3-Amino-2-oxopropyl phosphate + 1-deoxy-D-xylulose5-phosphate -> Pyridoxine phosphate + 2 H2O + Phosphate + H+  (cytosol)
   Genes: nbl:GJV52_02460 or ctt:CtCNB1_0984

4. 1.4.3.5 (Plastidal)
   O2 + Pyridoxine phosphate -> Pyridoxal phosphate + H2O2  (cytosol)
   Genes: nbl:GJV52_01050 or mass:CR152_11255

5. R07456
   Pyridoxal phosphate + L-Glutamate -> L-Glutamine + Glyceraldehyde3-phosphate + D-Ribulose5-phosphate  (cytosol)
   Genes: cef:CE1779

6. ATP:pyridoxal 5'-phosphotransferase, EC 2.7.1.35
   ATP + Pyridoxal <-> ADP + Pyridoxal phosphate + H+  (cytosol)

7. O-Phospho-4-hydroxy-L-threonine:2-oxoglutarate aminotransferase, EC 2.6.1.52
   4-(Phosphonooxy)-threonine + 2-Oxoglutarate <-> 2-Oxo-3-hydroxy-4-phosphobutanoate + L-Glutamate  (cytosol)
   Genes: nbl:GJV52_02350

8. PYRIDOXINE-4-DEHYDROGENASE-RXN, EC 1.1.1.65
   Pyridoxol + NADP <-> Pyridoxal + NADPH + H+  (cytosol)
   Genes: bur:Bcep18194_B2855 or pcay:FRD00_18030

9. 1.4.3.5 (Plastidal)
   Pyridoxamine phosphate + H2O + O2 -> NH3 + Pyridoxal phosphate + H2O2  (cytosol)
   Genes: nbl:GJV52_01050 or mass:CR152_11255

10. Pyridoxine:oxygen oxidoreductase (deaminating), EC 1.1.3.12, 1.4.3.5
   O2 + Pyridoxol -> H2O2 + Pyridoxal  (cytosol)
   Genes: nbl:GJV52_01050 or mass:CR152_11255

11. Pyridoxamine:oxygen oxidoreductase (deaminating), EC 1.4.3.5
   PM + H2O + O2 -> NH3 + H2O2 + Pyridoxal  (cytosol)
   Genes: nbl:GJV52_01050 or mass:CR152_11255

12. O-Phospho-4-hydroxy-L-threonine phospho-lyase (adding water), EC 4.2.3.1
   H2O + 4-(Phosphonooxy)-threonine -> 4-Hydroxy-L-threonine + Phosphate  (cytosol)
   Genes: nbl:GJV52_12100

Genes: nbl:GJV52_04535, nbl:GJV52_02350, nbl:GJV52_02460, ctt:CtCNB1_0984, bur:Bcep18194_B2855, pcay:FRD00_18030, nbl:GJV52_01050, mass:CR152_11255, nbl:GJV52_12100, cef:CE1779